Malonyl-CoA biosynthesis in Leptinotarsa decemlineata

Class: Lipid metabolism. Proteins placed by automatic annotation (unreviewed entries).

Sub-pathway: malonyl-CoA from acetyl-CoA
Step 1 of 1: biotin carboxylase (EC 6.3.4.14); acetyl-CoA carboxylase (EC 6.4.1.2). Genes: ACC (A0A1W5YLK9)
  N(6)-biotinyl-L-lysyl-[protein] + hydrogencarbonate + ATP = N(6)-carboxybiotinyl-L-lysyl-[protein] + ADP + phosphate + H(+) [RHEA:13501]
  hydrogencarbonate + acetyl-CoA + ATP = malonyl-CoA + ADP + phosphate + H(+) [RHEA:11308]
